# Cell wall organisation > hemicellulose > xylan > modification and degradation > O-acetyltransferase (RWA)

Organism: Zoysia japonica ssp. nagirizaki
Source: MapMan bin assignment (PLAZA 5.0)

Genes assigned to this bin (4):
- Zjn_sc00003.1.g02430.1.sm.mkhc
- Zjn_sc00036.1.g01460.1.sm.mkhc
- Zjn_sc00133.1.g00620.1.sm.mkhc
- Zjn_sc00172.1.g00110.1.am.mkhc

Identifier: 21.2.2.2.1
Parent bin: Cell wall organisation > hemicellulose > xylan > modification and degradation
